Organism: Panicum hallii
Source: MapMan bin assignment (PLAZA 5.0)

Genes assigned to this bin (2):
- Pahal.9G502600
- Pahal.4G282300

MapMan bin: Amino acid metabolism > biosynthesis > aspartate family > asparagine > glutamine-dependent asparagine synthetase
Identifier: 4.1.2.1.1
Parent bin: Amino acid metabolism > biosynthesis > aspartate family > asparagine
